One subsystem of EMBL GEMs Streptomyces fulvoviolaceus NRRL B 2870, a genome-scale metabolic model of Streptomyces fulvoviolaceus NRRL B 2870: 10 reactions and 18 genes.
The model file names no subsystems; reactions are grouped by the subsystem or pathway that their identifiers have in BiGG, VMH, KEGG or MetaCyc, so a group may be only a fragment of its pathway.

- D-Glucose 6-phosphate + Nicotinamide adenine dinucleotide phosphate ⇌ 6-phospho-D-glucono-1,5-lactone + H+ + Nicotinamide adenine dinucleotide phosphate - reduced in the cytosol. Glucose 6-phosphate dehydrogenase (EC 1.1.1.49), encoded by WP_030615050.1.
- 6-phospho-D-glucono-1,5-lactone + H2O → 6-Phospho-D-gluconate + H+ in the cytosol. 6-phosphogluconolactonase (EC 3.1.1.31), encoded by WP_030607403.1 or WP_030615046.1.
- 6-Phospho-D-gluconate → 2-Dehydro-3-deoxy-D-gluconate 6-phosphate + H2O in the cytosol. 6-phosphogluconate dehydratase (EC 4.2.1.12), encoded by WP_078655706.1.
- 2-Dehydro-3-deoxy-D-gluconate 6-phosphate → Glyceraldehyde 3-phosphate + Pyruvate in the cytosol. 2-dehydro-3-deoxy-phosphogluconate aldolase (EC 4.1.2.55), encoded by WP_030598726.1.
- Glyceraldehyde 3-phosphate + Sedoheptulose 7-phosphate ⇌ D-Erythrose 4-phosphate + D-Fructose 6-phosphate in the cytosol. Transaldolase (EC 2.2.1.2), encoded by WP_030615215.1.
- D-Erythrose 4-phosphate + D-Xylulose 5-phosphate ⇌ D-Fructose 6-phosphate + Glyceraldehyde 3-phosphate in the cytosol. Transketolase (EC 2.2.1.1), encoded by WP_030607827.1 or WP_030622014.1 or (WP_030600584.1 and WP_043457046.1) or (WP_030607827.1 and WP_030619205.1) or (WP_030619205.1 and WP_043457046.1).
- Alpha-D-Ribose 5-phosphate + D-Xylulose 5-phosphate ⇌ Glyceraldehyde 3-phosphate + Sedoheptulose 7-phosphate in the cytosol. Transketolase (EC 2.2.1.1), encoded by WP_030607827.1 or WP_030622014.1 or (WP_030600584.1 and WP_043457046.1) or (WP_030607827.1 and WP_030619205.1) or (WP_030619205.1 and WP_043457046.1).
- 6-Phospho-D-gluconate + Nicotinamide adenine dinucleotide phosphate → CO2 + Nicotinamide adenine dinucleotide phosphate - reduced + D-Ribulose 5-phosphate in the cytosol. Phosphogluconate dehydrogenase (EC 1.1.1.44), encoded by WP_030598300.1 or WP_030608121.1 or WP_030616423.1.
- D-Ribulose 5-phosphate ⇌ D-Xylulose 5-phosphate in the cytosol. Ribulose 5-phosphate 3-epimerase (EC 5.1.3.1), encoded by WP_030616336.1 or WP_030617783.1.
- Alpha-D-Ribose 5-phosphate ⇌ D-Ribulose 5-phosphate in the cytosol. Ribose-5-phosphate isomerase (EC 5.3.1.6), encoded by WP_030601492.1 or WP_030614014.1.

Subsystem: Pentose phosphate pathway